Organism: Aquilegia oxysepala
Source: MapMan bin assignment (PLAZA 5.0)

Genes assigned to this bin (13):
Aqoxy5G04060 Aqoxy5G04061 Aqoxy2G02089 Aqoxy5G04059 Aqoxy2G00688 Aqoxy5G01145 Aqoxy1G01601 Aqoxy4G02387 Aqoxy3G00615 Aqoxy3G00201 Aqoxy392s003 Aqoxy6G00894 Aqoxy1G00734

MapMan bin: Cell cycle organisation > cytokinesis > endoplasmic reticulum (ER) reorganisation > ER-associated protein (Reticulon)
Identifier: 13.4.5.1
Parent bin: Cell cycle organisation > cytokinesis > endoplasmic reticulum (ER) reorganisation
